FAD biosynthesis in Caldibacillus debilis GB1

Class: Cofactor biosynthesis. Proteins placed by automatic annotation (unreviewed entries).

Sub-pathway: FAD from FMN
Step 1 of 1: FAD synthase (EC 2.7.7.2); riboflavin kinase (EC 2.7.1.26). Genes: Cdeb_02070 (A0A420VBD5)
  FMN + ATP + H(+) = FAD + diphosphate [RHEA:17237]
  riboflavin + ATP = FMN + ADP + H(+) [RHEA:14357]
